Valine, leucine and isoleucine degradation in Thalassospira australica NP3b2
Subsystem of EMBL GEMs Thalassospira australica NP3b2, a genome-scale metabolic model of Thalassospira australica NP3b2. It holds 4 reactions and 4 genes.
The model file names no subsystems; reactions are grouped by the subsystem or pathway that their identifiers have in BiGG, VMH, KEGG or MetaCyc, so a group may be only a fragment of its pathway.

- H2O + 2-Methylprop-2-enoyl-CoA => (S)-3-Hydroxyisobutyryl-CoA in the cytosol. 3-hydroxyacyl-CoA dehydratase (3-hydroxyisobutyryl-CoA) (mitochondria) (EC 4.2.1.17), no gene assigned.
- H2O + Trans-2-Methylbut-2-enoyl-CoA <=> (S)-3-Hydroxy-2-methylbutyryl-CoA in the cytosol. 2 Methylprop 2 enoyl CoA  2 Methylbut 2 enoyl CoA (EC 4.2.1.17), encoded by WP_052065319.1.
- NAD+ + (S)-3-Hydroxy-2-methylbutyryl-CoA <=> H+ + NADH + 2-Methyl-3-acetoacetyl-CoA in the cytosol. 3 hydroxyacyl CoA dehydrogenase  2 Methylacetoacetyl CoA (EC 1.1.1.35), encoded by WP_033070404.1.
- CoA + 2-Methyl-3-acetoacetyl-CoA => Acetyl-CoA + Propanoyl-CoA in the cytosol. 2-Methylacetyl-CoA thiolase (EC 2.3.1.9), encoded by WP_033068349.1 or WP_033070405.1.